A KEGG organism pathway
Organism: Magnetovirga frankeli (Prokaryotes > Bacteria > other Gammaproteobacteria > Magnetovirga)
The steps and any description are KEGG's general ones. This genome's genes are matched to them by orthology.
Only part of this genome's gene assignments is listed here.

[Reaction sequence 1 (genes listed for only part of it)]
1) Pyruvate => (S)-2-Acetolactate. (S)-2-Acetolactate + CO2 <=> 2 Pyruvate (R00226, EC 2.2.1.6). Catalysed by acetolactate synthase I/III small subunit: ilvN (D5125_06090).
2) (S)-2-Acetolactate <=> 3-Hydroxy-3-methyl-2-oxobutanoic acid (R05071, EC 1.1.1.86). Catalysed by ketol-acid reductoisomerase: ilvC (D5125_06085).
3) 3-Hydroxy-3-methyl-2-oxobutanoic acid <=> (R)-2,3-Dihydroxy-3-methylbutanoate. (R)-2,3-Dihydroxy-3-methylbutanoate + NADP+ <=> 3-Hydroxy-3-methyl-2-oxobutanoic acid + NADPH + H+ (R04440, EC 1.1.1.86). Catalysed by ketol-acid reductoisomerase: ilvC.
- Alternative to steps 2-3: (S)-2-Acetolactate => (R)-2,3-Dihydroxy-3-methylbutanoate. (R)-2,3-Dihydroxy-3-methylbutanoate + NADP+ <=> (S)-2-Acetolactate + NADPH + H+ (R04439, EC 1.1.1.86). Catalysed by ketol-acid reductoisomerase: ilvC.
4) (R)-2,3-Dihydroxy-3-methylbutanoate => 3-Methyl-2-oxobutanoic acid. (R)-2,3-Dihydroxy-3-methylbutanoate <=> 3-Methyl-2-oxobutanoic acid + H2O (R04441, EC 4.2.1.9). Catalysed by dihydroxy-acid dehydratase: ilvD (D5125_10485).
5) 3-Methyl-2-oxobutanoic acid => L-Valine. Reaction R01214.
6) New starting compound: 2-Oxobutanoate => (S)-2-Aceto-2-hydroxybutanoate. Pyruvate + 2-Oxobutanoate <=> (S)-2-Aceto-2-hydroxybutanoate + CO2 (R08648, EC 2.2.1.6). Catalysed by acetolactate synthase I/III small subunit: ilvN.
7) (S)-2-Aceto-2-hydroxybutanoate <=> (R)-3-Hydroxy-3-methyl-2-oxopentanoate (R05069, EC 1.1.1.86). Catalysed by ketol-acid reductoisomerase: ilvC.
8) (R)-3-Hydroxy-3-methyl-2-oxopentanoate <=> (R)-2,3-Dihydroxy-3-methylpentanoate. (R)-2,3-Dihydroxy-3-methylpentanoate + NADP+ <=> (R)-3-Hydroxy-3-methyl-2-oxopentanoate + NADPH + H+ (R05068, EC 1.1.1.86). Catalysed by ketol-acid reductoisomerase: ilvC.
9) (R)-2,3-Dihydroxy-3-methylpentanoate => (S)-3-Methyl-2-oxopentanoic acid. (R)-2,3-Dihydroxy-3-methylpentanoate <=> (S)-3-Methyl-2-oxopentanoic acid + H2O (R05070, EC 4.2.1.9). Catalysed by dihydroxy-acid dehydratase: ilvD.
10) (S)-3-Methyl-2-oxopentanoic acid => L-Isoleucine. Reaction R02199.

[Reaction sequence 2]
1) 3-Methyl-2-oxobutanoic acid + Acetyl-CoA => alpha-Isopropylmalate. alpha-Isopropylmalate + CoA <=> Acetyl-CoA + 3-Methyl-2-oxobutanoic acid + H2O (R01213, EC 2.3.3.13). Catalysed by 2-isopropylmalate synthase: D5125_02365.
2) alpha-Isopropylmalate <=> (2R,3S)-3-Isopropylmalate. alpha-Isopropylmalate <=> 2-Isopropylmaleate + H2O (R03968, EC 4.2.1.33). Catalysed by 3-isopropylmalate/(R)-2-methylmalate dehydratase large subunit: leuC (D5125_12835); 3-isopropylmalate/(R)-2-methylmalate dehydratase small subunit: leuD (D5125_12840). Then: (2R,3S)-3-Isopropylmalate <=> 2-Isopropylmaleate + H2O (R04001, EC 4.2.1.33). Catalysed by 3-isopropylmalate/(R)-2-methylmalate dehydratase large subunit: leuC; 3-isopropylmalate/(R)-2-methylmalate dehydratase small subunit: leuD.
3) (2R,3S)-3-Isopropylmalate => 4-Methyl-2-oxopentanoate. (2R,3S)-3-Isopropylmalate + NAD+ <=> (2S)-2-Isopropyl-3-oxosuccinate + NADH + H+ (R04426, EC 1.1.1.85). Catalysed by 3-isopropylmalate dehydrogenase: leuB (D5125_12845). Then: 4-Methyl-2-oxopentanoate + CO2 <=> (2S)-2-Isopropyl-3-oxosuccinate (R01652). Non-enzymatic.

[Reaction sequence 3 (genes listed for only part of it)]
1) Pyruvate => (R)-2-Methylmalate. Reaction R07399.
2) (R)-2-Methylmalate => 2-Methylmaleate. (R)-2-Methylmalate <=> 2-Methylmaleate + H2O (R03896, EC 4.2.1.35). Catalysed by 3-isopropylmalate/(R)-2-methylmalate dehydratase large subunit: leuC; 3-isopropylmalate/(R)-2-methylmalate dehydratase small subunit: leuD.
3) 2-Methylmaleate => D-erythro-3-Methylmalate. 2-Methylmaleate + H2O <=> D-erythro-3-Methylmalate (R03898, EC 4.2.1.35). Catalysed by 3-isopropylmalate/(R)-2-methylmalate dehydratase large subunit: leuC; 3-isopropylmalate/(R)-2-methylmalate dehydratase small subunit: leuD.
4) D-erythro-3-Methylmalate => 2-Oxobutanoate. 2-Oxobutanoate + CO2 + NADH + H+ <=> D-erythro-3-Methylmalate + NAD+ (R00994, EC 1.1.1.85). Catalysed by 3-isopropylmalate dehydrogenase: leuB.

[Further reactions]
- L-Threonine => 2-Oxobutanoate. L-Threonine <=> 2-Oxobutanoate + Ammonia (R00996, EC 4.3.1.19). Catalysed by threonine dehydratase: ilvA (D5125_08365).

This pathway is Valine, leucine and isoleucine biosynthesis - Magnetovirga frankeli.
KEGG pathway mfra00290
Class: Metabolism > Amino acid metabolism

[Modules complete in this genome]
- Valine/isoleucine biosynthesis, pyruvate => valine / 2-oxobutanoate => isoleucine (M00019)
- Isoleucine biosynthesis, threonine => 2-oxobutanoate => isoleucine (M00570)
- Leucine biosynthesis, 2-oxoisovalerate => 2-oxoisocaproate (M00432)
